Phosphatidylglycerol biosynthesis in Zooshikella ganghwensis

Class: Phospholipid metabolism. Proteins placed by automatic annotation (unreviewed entries).

Sub-pathway: phosphatidylglycerol from CDP-diacylglycerol
Step 2 of 2: phosphatidylglycerophosphatase (EC 3.1.3.27). Genes: B9G39_04090 (A0A4P9VLG3)
  a 1,2-diacyl-sn-glycero-3-phospho-(1'-sn-glycero-3'-phosphate) + H2O = a 1,2-diacyl-sn-glycero-3-phospho-(1'-sn-glycerol) + phosphate [RHEA:33751]
